L-tyrosine degradation I

Organism: Daucus carota subsp. Sativus
Source: CarrotCyc enzyme list, placed on PMN pathways by enzyme name (computationally predicted pathway/genome database)

Reaction steps:
1. L-tyrosine + 2-oxoglutarate <=> 3-(4-hydroxyphenyl)pyruvate + L-glutamate (EC 2.6.1.1, 2.6.1.57, 2.6.1.5, 2.6.1.27; TYROSINE-AMINOTRANSFERASE-RXN)
   enzyme: tyrosine aminotransferase, encoded by DCAR_021258, DCAR_017122, DCAR_014610, DCAR_013030, DCAR_000587, DCAR_024445, DCAR_016232
   enzyme: aromatic-amino-acid transaminase, encoded by DCAR_011882
2. 3-(4-hydroxyphenyl)pyruvate + dioxygen => CO2 + homogentisate (EC 1.13.11.27; 4-HYDROXYPHENYLPYRUVATE-DIOXYGENASE-RXN)
   enzyme: 4-hydroxyphenylpyruvate dioxygenase, encoded by DCAR_023045
3. dioxygen + homogentisate => H+ + 4-maleyl-acetoacetate (EC 1.13.11.5; HOMOGENTISATE-12-DIOXYGENASE-RXN)
   enzyme: homogentisate oxygenase, encoded by DCAR_028453
4. 4-maleyl-acetoacetate => 4-fumaryl-acetoacetate (EC 5.2.1.2; MALEYLACETOACETATE-ISOMERASE-RXN)
   no enzyme is linked to this step in the database
5. 4-fumaryl-acetoacetate + H2O => fumarate + acetoacetate + H+ (EC 3.7.1.2; FUMARYLACETOACETASE-RXN)
   enzyme: fumarylacetoacetate hydrolase, encoded by DCAR_027826

Genes (11): DCAR_021258, DCAR_017122, DCAR_014610, DCAR_013030, DCAR_011882, DCAR_000587, DCAR_024445, DCAR_016232, DCAR_023045, DCAR_028453, DCAR_027826

Identifier: TYRFUMCAT-PWY
Synonyms: tyrosine fumarate catabolism
Pathway class: L-tyrosine Degradation
Evidence in the reference record: computational

Summary (from the reference record of this pathway):
This pathway of L-tyrosine degradation has been characterized in mammals, some bacteria, and the fungi Aspergillus nidulans and Aspergillus fumigatus [PMID 9734339, 7568087, 15262943, 19028908] and reviewed in [PMID 15581571] and [PMID 11567547]. L-Phenylalanine degradation shares this pathway after its initial hydroxylation to L-tyrosine (see MetaCyc pathway L-phenylalanine degradation I (aerobic)). Aspergillus nidulans also degrades phenylacetate via 2-hydroxyphenylacetate to homogentisate using this pathway [PMID 7673153]. The pathway ends in intermediates of central metabolism, as indicated by the pathway links. Deficiencies of enzymes in this pathway have been associated with several human genetic disorders (as indicated in the comments for the individual enzymes in this pathway). Homogentisate is a central intermediate. In addition to being further catabolized, it can also be a biosynthetic precursor for melanins (in [PMID 8071207]), and is used by higher plants in the biosynthesis of plastoquinone and tocopherols (in [PMID 15157070] and reviewed in [PMID 15581571]) (see MetaCyc pathways plastoquinol-9 biosynthesis I and vitamin E biosynthesis (tocopherols)).

This pathway does not occur in Escherichia coli and Salmonella, which cannot utilize L-tyrosine as a carbon and energy source (McFall, E. and Newman E. G. in [Neidhardt87]). The pathway is also lacking in the yeast Saccharomyces cerevisiae which uses a limited number of carbon sources for growth, but can use most amino acids as sole nitrogen source (in [PMID 15933030]) (see MetaCyc pathways L-phenylalanine degradation II (anaerobic) and L-phenylalanine degradation III).

A variation of this pathway has been reported in some Gram positive bacteria that can degrade L-tyrosine via 2,5-dihydroxyphenylacetate (homoprotocatechuate), rather than homogentisate, to pyruvate and succinate [PMID 931949, 20216]. Another variation has been shown in the gram positive bacterium Nocardia sp. 239 which can degrade L-tyrosine to homogentisate via p-hydroxyphenylpyruvate, p-hydroxyphenylacetaldehyde, and p-hydroxyphenylacetate. D- and L-phenylalanine were similarly degraded by this organism via the corresponding non-hydroxylated compounds [deBoer88a]. There is also evidence that the yeast Yarrowia lipolytica can degrade tyrosine to homogentisate through these intermediates [PMID 11472920]. Among the archaea, however, there is little information regarding aromatic amino acid degradation, even in the well studied hyperthermophile Pyrococcus furiosus (in [PMID 15803651]), although a preliminary pathway has been proposed [PMID 8206994].
